Organism: Pan troglodytes

Receptors in cell-cell communication lists:
[this ligand]: listed by ConnectomeDB2025; inferred from the human pair; PMID 8394372

Ligand: PTPRM